# Dioxin degradation - Actinoallomurus sp. NBC_01490
KEGG pathway actq00621
Organism: Actinoallomurus sp. NBC_01490 (Prokaryotes > Bacteria > Actinomycetota > Actinoallomurus)
The steps and any description are KEGG's general ones. This genome's genes are matched to them by orthology.
Class: Metabolism > Xenobiotics biodegradation and metabolism

Dioxins and dioxin-like compounds, including PCDDs, PCDFs and PCBs, are persistent organic pollutants (POPs) that are resistant to environmental degradation. However, POPs can be degraded by certain microorganisms with acquisition of a novel set of enzymes, such as biphenyl degradation by Paraburkholderia xenovorans LB400 involving four novel enzymes encoded in operon-like structures. DDT, another POP, and carbazol are also known to be degraded in similar pathways.

Reactions
* 2-Hydroxy-2,4-pentadienoate => 4-Hydroxy-2-oxopentanoate. 2-Hydroxy-2,4-pentadienoate + H2O <=> 4-Hydroxy-2-oxopentanoate (R02601, EC 4.2.1.80). Catalysed by 2-keto-4-pentenoate hydratase: OG417_12795, OG417_15815, OG417_34535, OG417_40385, OG417_51220.
* 4-Hydroxy-2-oxopentanoate => Pyruvate + Acetaldehyde. Acetaldehyde + Pyruvate <=> 4-Hydroxy-2-oxopentanoate (R00750, EC 4.1.3.39). Catalysed by 4-hydroxy 2-oxovalerate aldolase: dmpG (OG417_34530), dmpG (OG417_40170), dmpG (OG417_51230).
* Acetaldehyde => Acetyl-CoA. Acetaldehyde + CoA + NAD+ <=> Acetyl-CoA + NADH + H+ (R00228, EC 1.2.1.10). Catalysed by acetaldehyde dehydrogenase: OG417_34525, OG417_40165, OG417_51225.
* 2-Hydroxymuconate <=> gamma-Oxalocrotonate (R03966, EC 5.3.2.6). Catalysed by 4-oxalocrotonate tautomerase: OG417_15590.
